1-deoxy-D-xylulose 5-phosphate biosynthesis in Pseudonocardia hierapolitana

Class: Metabolic intermediate biosynthesis. Proteins placed by automatic annotation (unreviewed entries).

Sub-pathway: 1-deoxy-D-xylulose 5-phosphate from D-glyceraldehyde 3-phosphate and pyruvate
Step 1 of 1: 1-deoxy-D-xylulose-5-phosphate synthase (EC 2.2.1.7). Genes: dxs (FHX44_11627, A0A561SIT8)
  D-glyceraldehyde 3-phosphate + pyruvate + H(+) = 1-deoxy-D-xylulose 5-phosphate + CO2 [RHEA:12605]
